# 19 > 2 > 1 > 3 > 1 > 3

Organism: Solanum tuberosum
Source: MapMan bin assignment (Mercator4 v7, UniTato)

Genes assigned to this bin (4):
Soltu.DM.01G033860, Soltu.DM.08G028020, Soltu.DM.10G006180, Soltu.DM.11G024730

Identifier: 19.2.1.3.1.3
Parent bin: Protein homeostasis > ubiquitin-proteasome system > N-degron pathways > Pro/N-degron pathway > GID ubiquitination complex
